Organism: Paeniglutamicibacter cryotolerans. Proteins placed by automatic annotation (unreviewed entries).

Sub-pathway: IMP from hypoxanthine
Step 1 of 1: hypoxanthine phosphoribosyltransferase (EC 2.4.2.8). Genes: E9229_001199 (A0A839QFE9)
  GMP + diphosphate = guanine + 5-phospho-alpha-D-ribose 1-diphosphate [RHEA:25424]
  IMP + diphosphate = hypoxanthine + 5-phospho-alpha-D-ribose 1-diphosphate [RHEA:17973]

Pathway: IMP biosynthesis via salvage pathway (purine metabolism) in Paeniglutamicibacter cryotolerans.
